Nucleotide sugar metabolism in Eggerthella lenta AB8n2
Subsystem of AGORA2 Eggerthella lenta AB8n2, a genome-scale metabolic model of Eggerthella lenta AB8n2, version 2.01. It holds 3 reactions and 6 genes.

reaction | equation | compartment | EC | gene rule | PMID
DDOGE: CDP-3,6-dideoxy-D-glucose 2-epimerase | CDP-3,6-dideoxy-D-glucose <=> CDP-3,6-dideoxy-D-mannose | cytosol | - | Eggerthella_lenta_AB8n2.CDS.2438 or Eggerthella_lenta_AB8n2.CDS.2438_CDS | -
G1PTT: Glucose-1-Phosphate Thymidylyltransferase | dTTP + D-Glucose 1-phosphate + H+ => dTDP-glucose(2-) + Diphosphate | cytosol | 2.7.7.24 | Eggerthella_lenta_AB8n2.CDS.1513_CDS or Eggerthella_lenta_AB8n2.CDS.1513 | -
TDPGDH: DTDPglucose 4, 6-Dehydratase | dTDP-glucose(2-) => dTDP-4-dehydro-6-deoxy-alpha-D-glucose(2-) + H2O | cytosol | 4.2.1.46 | Eggerthella_lenta_AB8n2.CDS.1515 or Eggerthella_lenta_AB8n2.CDS.1515_CDS | -

Genes: Eggerthella_lenta_AB8n2.CDS.2438, Eggerthella_lenta_AB8n2.CDS.2438_CDS, Eggerthella_lenta_AB8n2.CDS.1513_CDS, Eggerthella_lenta_AB8n2.CDS.1513, Eggerthella_lenta_AB8n2.CDS.1515, Eggerthella_lenta_AB8n2.CDS.1515_CDS